MapMan bin: Amino acid metabolism > degradation > arginine > urease accessory protein activities > urease accessory protein (ureF)
Species: Erigeron canadensis
Database: MapMan bin assignment (PLAZA 5.0)
Identifier: 4.2.1.3.2
Parent bin: Amino acid metabolism > degradation > arginine > urease accessory protein activities

Genes assigned to this bin (1):
- ECA240G2819
